Pathway: Folate biosynthesis - Pseudoduganella flava
KEGG pathway mfla00790
Organism: Pseudoduganella flava (Prokaryotes > Bacteria > Betaproteobacteria > Pseudoduganella)
The steps and any description are KEGG's general ones. This genome's genes are matched to them by orthology.
Class: Metabolism > Metabolism of cofactors and vitamins

PreQ1 biosynthesis, GTP => 7-Aminomethyl-7-deazaguanine (module M00988, complete in this genome):
(1) GTP => Formamidopyrimidine nucleoside triphosphate. GTP + H2O <=> Formamidopyrimidine nucleoside triphosphate (R00428, EC 3.5.4.16). Catalysed by GTP cyclohydrolase IA: folE (GO485_14640).
(2) Formamidopyrimidine nucleoside triphosphate => 2,5-Diaminopyrimidine nucleoside triphosphate. Formamidopyrimidine nucleoside triphosphate + H2O <=> 2,5-Diaminopyrimidine nucleoside triphosphate + Formate (R05046, EC 3.5.4.16). Catalysed by GTP cyclohydrolase IA: folE.
(3) 2,5-Diaminopyrimidine nucleoside triphosphate <=> 2,5-Diamino-6-(5'-triphosphoryl-3',4'-trihydroxy-2'-oxopentyl)-amino-4-oxopyrimidine (R05048, EC 3.5.4.16). Catalysed by GTP cyclohydrolase IA: folE.
(4) 2,5-Diamino-6-(5'-triphosphoryl-3',4'-trihydroxy-2'-oxopentyl)-amino-4-oxopyrimidine => 7,8-Dihydroneopterin 3'-triphosphate. 7,8-Dihydroneopterin 3'-triphosphate + H2O <=> 2,5-Diamino-6-(5'-triphosphoryl-3',4'-trihydroxy-2'-oxopentyl)-amino-4-oxopyrimidine (R04639, EC 3.5.4.16). Catalysed by GTP cyclohydrolase IA: folE.
(5) 7,8-Dihydroneopterin 3'-triphosphate => 6-Carboxy-5,6,7,8-tetrahydropterin. 7,8-Dihydroneopterin 3'-triphosphate + H2O <=> 6-Carboxy-5,6,7,8-tetrahydropterin + Acetaldehyde + Triphosphate (R09959, EC 4.1.2.50). Catalysed by 6-pyruvoyltetrahydropterin/6-carboxytetrahydropterin synthase: queD (GO485_00635).
(6) 6-Carboxy-5,6,7,8-tetrahydropterin => 7-Carboxy-7-carbaguanine. 6-Carboxy-5,6,7,8-tetrahydropterin <=> 7-Carboxy-7-carbaguanine + Ammonia (R10002, EC 4.3.99.3). Catalysed by 7-carboxy-7-deazaguanine synthase: queE (GO485_00630).
(7) 7-Carboxy-7-carbaguanine => 7-Cyano-7-carbaguanine. 2 ATP + Ammonia + 7-Carboxy-7-carbaguanine <=> 2 AMP + 2 Diphosphate + 7-Cyano-7-carbaguanine (R09978, EC 6.3.4.20). Catalysed by 7-cyano-7-deazaguanine synthase: queC (GO485_19210).
(8) 7-Cyano-7-carbaguanine => 7-Aminomethyl-7-carbaguanine. 7-Aminomethyl-7-carbaguanine + 2 NADP+ <=> 7-Cyano-7-carbaguanine + 2 NADPH + 2 H+ (R07605, EC 1.7.1.13). Catalysed by 7-cyano-7-deazaguanine reductase: queF (GO485_18665).

Molybdenum cofactor biosynthesis, GTP => molybdenum cofactor (module M00880, complete in this genome):
(1) GTP => (8S)-3',8-Cyclo-7,8-dihydroguanosine 5'-triphosphate. GTP + S-Adenosyl-L-methionine + Reduced acceptor <=> (8S)-3',8-Cyclo-7,8-dihydroguanosine 5'-triphosphate + 5'-Deoxyadenosine + L-Methionine + Acceptor (R09394, EC 4.1.99.22). Catalysed by GTP 3',8-cyclase: moaA (GO485_02225), moaA (GO485_09640).
(2) (8S)-3',8-Cyclo-7,8-dihydroguanosine 5'-triphosphate => Precursor Z. (8S)-3',8-Cyclo-7,8-dihydroguanosine 5'-triphosphate + H2O <=> Precursor Z + Diphosphate (R11372, EC 4.6.1.17). Catalysed by cyclic pyranopterin monophosphate synthase: moaC (GO485_12940).
(3) Precursor Z => Molybdopterin. Precursor Z + 2 Thiocarboxy-[sulfur-carrier protein] <=> Molybdopterin + 2 Sulfur-carrier protein (R09395, EC 2.8.1.12). Catalysed by molybdopterin synthase catalytic subunit: moaE (GO485_06195).
(4) Molybdopterin => Adenylated molybdopterin. ATP + Molybdopterin <=> Diphosphate + Adenylated molybdopterin (R09726, EC 2.7.7.75). Catalysed by molybdopterin adenylyltransferase: GO485_12340.
(5) Adenylated molybdopterin => Molybdoenzyme molybdenum cofactor. Adenylated molybdopterin + Molybdate <=> Molybdoenzyme molybdenum cofactor + AMP + H2O (R09735, EC 2.10.1.1). Catalysed by molybdopterin molybdotransferase: GO485_01550, mobA (GO485_09645).

Tetrahydrofolate biosynthesis, GTP => THF (module M00126, partly present):
(1) GTP => Formamidopyrimidine nucleoside triphosphate. Reaction R00428 (folE), as in step 1 of module M00988.
(2) Formamidopyrimidine nucleoside triphosphate => 2,5-Diaminopyrimidine nucleoside triphosphate. Reaction R05046 (folE), as in step 2 of module M00988.
(3) 2,5-Diaminopyrimidine nucleoside triphosphate => 2,5-Diamino-6-(5'-triphosphoryl-3',4'-trihydroxy-2'-oxopentyl)-amino-4-oxopyrimidine. Reaction R05048 (folE), as in step 3 of module M00988.
(4) 2,5-Diamino-6-(5'-triphosphoryl-3',4'-trihydroxy-2'-oxopentyl)-amino-4-oxopyrimidine => 7,8-Dihydroneopterin 3'-triphosphate. Reaction R04639 (folE), as in step 4 of module M00988.
(5) 7,8-Dihydroneopterin 3'-triphosphate => Dihydroneopterin phosphate. 7,8-Dihydroneopterin 3'-triphosphate + H2O <=> Dihydroneopterin phosphate + Diphosphate (R04638, EC 3.6.1.67). Catalysed by dihydroneopterin triphosphate diphosphatase: nudB (GO485_18755).
(6) Dihydroneopterin phosphate => 7,8-Dihydroneopterin. Reaction R04621. No gene is listed for this step.
- Alternative to steps 5-6: 7,8-Dihydroneopterin 3'-triphosphate => 7,8-Dihydroneopterin. 7,8-Dihydroneopterin 3'-triphosphate + 3 H2O <=> 7,8-Dihydroneopterin + 3 Orthophosphate (R04620, EC 3.1.3.1). Catalysed by alkaline phosphatase D: GO485_14240, GO485_14915.
(7) 7,8-Dihydroneopterin => 6-(Hydroxymethyl)-7,8-dihydropterin. 7,8-Dihydroneopterin <=> Glycolaldehyde + 6-(Hydroxymethyl)-7,8-dihydropterin (R03504, EC 4.1.2.25). Catalysed by 7,8-dihydroneopterin aldolase/epimerase/oxygenase: GO485_17795.
(8) 6-(Hydroxymethyl)-7,8-dihydropterin => 6-Hydroxymethyl-7,8-dihydropterin diphosphate. Reaction R03503. No gene is listed for this step.
(9) From the product of step 7: 6-(Hydroxymethyl)-7,8-dihydropterin => Dihydropteroate. 6-(Hydroxymethyl)-7,8-dihydropterin + 4-Aminobenzoate <=> Dihydropteroate + H2O (R03066, EC 2.5.1.15). Catalysed by dihydropteroate synthase: folP (GO485_26680).
(10) From the product of step 8: 6-Hydroxymethyl-7,8-dihydropterin diphosphate => Dihydropteroate. 6-Hydroxymethyl-7,8-dihydropterin diphosphate + 4-Aminobenzoate <=> Diphosphate + Dihydropteroate (R03067, EC 2.5.1.15). Catalysed by dihydropteroate synthase: folP.
(11) Dihydropteroate => Dihydrofolate. ATP + Dihydropteroate + L-Glutamate <=> ADP + Orthophosphate + Dihydrofolate (R02237, EC 6.3.2.12, 6.3.2.17). Catalysed by dihydrofolate synthase / folylpolyglutamate synthase: folC (GO485_08550).
(12) Dihydrofolate <=> Tetrahydrofolate. Tetrahydrofolate + NAD+ <=> Dihydrofolate + NADH + H+ (R00936, EC 1.5.1.3). Catalysed by dihydrofolate reductase: GO485_29910. Alternatively: Tetrahydrofolate + NADP+ <=> Dihydrofolate + NADPH + H+ (R00939, EC 1.5.1.3). Catalysed by dihydrofolate reductase: GO485_29910.

Further reactions:
- GTP => 2,5-Diamino-6-(5-phospho-D-ribosylamino)pyrimidin-4(3H)-one. GTP + 4 H2O <=> Formate + 2,5-Diamino-6-(5-phospho-D-ribosylamino)pyrimidin-4(3H)-one + 2 Orthophosphate (R00425, EC 3.5.4.25). Catalysed by GTP cyclohydrolase II: ribA (GO485_07035); 3,4-dihydroxy 2-butanone 4-phosphate synthase / GTP cyclohydrolase II: ribB (GO485_24810).
- 7,8-Dihydroneopterin 3'-triphosphate => 6-Pyruvoyltetrahydropterin. 7,8-Dihydroneopterin 3'-triphosphate <=> 6-Pyruvoyltetrahydropterin + Triphosphate (R04286, EC 4.2.3.12). Catalysed by 6-pyruvoyltetrahydropterin/6-carboxytetrahydropterin synthase: queD.
- 7,8-Dihydroneopterin => 7,8-Dihydroxanthopterin. 7,8-Dihydroneopterin + Oxygen <=> 7,8-Dihydroxanthopterin + Formate + Glycolaldehyde (R11037, EC 1.13.11.81). Catalysed by 7,8-dihydroneopterin aldolase/epimerase/oxygenase: GO485_17795.
- 7,8-Dihydroneopterin <=> 7,8-Dihydromonapterin (R11073, EC 5.1.99.8). Catalysed by 7,8-dihydroneopterin aldolase/epimerase/oxygenase: GO485_17795.
- Dihydrofolate <=> Folate. Dihydrofolate + NAD+ <=> Folate + NADH + H+ (R02235, EC 1.5.1.3). Catalysed by dihydrofolate reductase: GO485_29910.
- Folate => Tetrahydrofolate. Tetrahydrofolate + 2 NAD+ <=> Folate + 2 NADH + 2 H+ (R00937, EC 1.5.1.3). Catalysed by dihydrofolate reductase: GO485_29910.
- Tetrahydrofolate <=> THF-L-glutamate. ATP + Tetrahydrofolate + L-Glutamate <=> ADP + Orthophosphate + THF-L-glutamate (R00942, EC 6.3.2.17). Catalysed by dihydrofolate synthase / folylpolyglutamate synthase: folC.
- Folate => Tetrahydrofolate. Tetrahydrofolate + 2 NADP+ <=> Folate + 2 NADPH + 2 H+ (R00940, EC 1.5.1.3). Catalysed by dihydrofolate reductase: GO485_29910.
- Dihydrofolate <=> Folate. Dihydrofolate + NADP+ <=> Folate + NADPH + H+ (R02236, EC 1.5.1.3). Catalysed by dihydrofolate reductase: GO485_29910.
- 4a-Hydroxytetrahydrobiopterin => Dihydrobiopterin. 4a-Hydroxytetrahydrobiopterin <=> Dihydrobiopterin + H2O (R04734, EC 4.2.1.96). Catalysed by 4a-hydroxytetrahydrobiopterin dehydratase: GO485_24410.
- 7,8-Dihydrobiopterin => Tetrahydrobiopterin. Tetrahydrobiopterin + NADP+ <=> 7,8-Dihydrobiopterin + NADPH + H+ (R11765, EC 1.5.1.3). Catalysed by dihydrofolate reductase: GO485_29910.
- Molybdoenzyme molybdenum cofactor => Cytidylyl molybdenum cofactor. Molybdoenzyme molybdenum cofactor + CTP <=> Cytidylyl molybdenum cofactor + Diphosphate (R11582, EC 2.7.7.76). Catalysed by molybdenum cofactor cytidylyltransferase: GO485_19670.
- Chorismate => 4-Amino-4-deoxychorismate. Chorismate + L-Glutamine <=> 4-Amino-4-deoxychorismate + L-Glutamate (R01716, EC 2.6.1.85). Catalysed by para-aminobenzoate synthetase / 4-amino-4-deoxychorismate lyase: pabB (GO485_16365).
- 4-Amino-4-deoxychorismate => 4-Aminobenzoate. 4-Amino-4-deoxychorismate <=> 4-Aminobenzoate + Pyruvate (R05553, EC 4.1.3.38). Catalysed by para-aminobenzoate synthetase / 4-amino-4-deoxychorismate lyase: pabB.
- THF-polyglutamate <=> THF-polyglutamate. ATP + THF-polyglutamate(n) + L-Glutamate <=> ADP + Orthophosphate + THF-polyglutamate(n+1) (R04241, EC 6.3.2.17). Catalysed by dihydrofolate synthase / folylpolyglutamate synthase: folC.

Modules complete in this genome:
- Molybdenum cofactor biosynthesis, GTP => molybdenum cofactor (M00880)
- PreQ1 biosynthesis, GTP => 7-Aminomethyl-7-deazaguanine (M00988)
